# Base excision repair - Maritalea myrionectae
KEGG pathway mmyr03410
Organism: Maritalea myrionectae (Prokaryotes > Bacteria > Alphaproteobacteria > Maritalea)
Derived from the reference map by orthology, which does not show that the pathway is active here.
Class: Genetic Information Processing > Replication and repair

## Genes
MXMO3_00266: DNA-(apurinic or apyrimidinic site) lyase [K10773; EC 3.2.2.-, 4.2.99.18]
MXMO3_02899: uracil-DNA glycosylase [K03648; EC 3.2.2.27]
MXMO3_02737: A/G-specific adenine DNA glycosylase [K03575; EC 3.2.2.31]
MXMO3_00182: DNA-formamidopyrimidine glycosylase [K10563; EC 3.2.2.23, 4.2.99.18]
MXMO3_00529: DNA-3-methyladenine glycosylase II [K01247; EC 3.2.2.21]
MXMO3_02818: DNA-3-methyladenine glycosylase I [K01246; EC 3.2.2.20]
MXMO3_02720: DNA-directed DNA polymerase [K21929; EC 3.2.2.27]
MXMO3_02307: uncharacterized protein [K21929; EC 3.2.2.27]
MXMO3_00309: exodeoxyribonuclease III [K01142; EC 3.1.11.2]
MXMO3_02199: exodeoxyribonuclease III [K01142; EC 3.1.11.2]
MXMO3_00020: DNA-directed DNA polymerase [K02335; EC 2.7.7.7]
MXMO3_02249: single-stranded-DNA-specific exonuclease RecJ [K07462; EC 3.1.-.-]
MXMO3_01433: DNA ligase (NAD(+)) [K01972; EC 6.5.1.2]
